Glycerophospholipid metabolism in Candidatus Endomicrobiellum trichonymphae

Class: Membrane lipid metabolism. Proteins placed by automatic annotation (unreviewed entries).

Member: glycerol-3-phosphate dehydrogenase [NAD(P)(+)] (EC 1.1.1.94); glycerol-3-phosphate dehydrogenase (NAD(+)) (EC 1.1.1.8). Genes: gpsA (TGRD_140, B1GZE3), gpsA (ATZ36_00640, A0A1E5IJ57), gpsA (ATZ36_12065, A0A1E5IN26), gpsA (ATZ36_11925, A0A1E5IN71)
  sn-glycerol 3-phosphate + NAD(+) = dihydroxyacetone phosphate + NADH + H(+) [RHEA:11092]
  sn-glycerol 3-phosphate + NADP(+) = dihydroxyacetone phosphate + NADPH + H(+) [RHEA:11096]
